Organism: Glycine max
Source: MapMan bin assignment (MapMan store resource 533)

Catalytic component (2):
- LOC100781465 (isocitrate dehydrogenase [NAD] catalytic subunit 5, mitochondrial)
- LOC100811326 (isocitrate dehydrogenase [NAD] catalytic subunit 5, mitochondrial)

Regulatory component (4):
- LOC100777867 (isocitrate dehydrogenase [NAD] regulatory subunit 1, mitochondrial)
- LOC100790110 (isocitrate dehydrogenase [NAD] regulatory subunit 1, mitochondrial)
- LOC100800050 (isocitrate dehydrogenase [NAD] regulatory subunit 1, mitochondrial)
- LOC100778831 (isocitrate dehydrogenase [NAD] regulatory subunit 1, mitochondrial)

MapMan bin: Cellular respiration > tricarboxylic acid cycle > isocitrate dehydrogenase heterodimer
Identifier: 2.3.3
Parent bin: Cellular respiration > tricarboxylic acid cycle
Child terms with annotated genes: Cellular respiration > tricarboxylic acid cycle > isocitrate dehydrogenase heterodimer > catalytic component (2); Cellular respiration > tricarboxylic acid cycle > isocitrate dehydrogenase heterodimer > regulatory component (4)
